Organism: Abyssogena phaseoliformis symbiont OG214, genome GCF_016592595.1 (Gammaproteobacteria); 5 of 5 orthologous groups of one pathway present.

- GcvP1, Glycine cleavage system protein P (pyridoxal-binding), N-terminal domain (COG0403; EC 1.4.4.2): CVPH_RS06350 (WP_201340883.1, 937 aa)
- GcvP2, Glycine cleavage system protein P (pyridoxal-binding), C-terminal domain (COG1003; EC 1.4.4.2): CVPH_RS06350 (WP_201340883.1, 937 aa)
- GcvT, Glycine cleavage system protein T (aminomethyltransferase) (COG0404; EC 2.1.2.10): CVPH_RS07060 (WP_201341072.1, 358 aa)
- GcvH, Glycine cleavage system protein H (lipoate-binding) (COG0509): CVPH_RS07055 (WP_201341071.1, 124 aa)
- Lpd, Dihydrolipoyl dehydrogenase (COG1249; EC 1.8.1.4): CVPH_RS01495 (WP_201341779.1, 443 aa), CVPH_RS07350 (WP_201342452.1, 468 aa)

Pathway or system: Glycine cleavage.
